AGORA2 Bacteroides faecis ERR1203949: Valine, leucine, and isoleucine metabolism
Organism: Bacteroides faecis ERR1203949
23 reactions and 13 genes.

reaction | equation | compartment | EC | gene rule | PMID
(R)-2,3-Dihydroxy-3-methylpentanoate:NADP+ oxidoreductase | (R)-2,3-Dihydroxy-3-methylpentanoate + Nicotinamide adenine dinucleotide phosphate <=> (R)-3-Hydroxy-3-methyl-2-oxopentanoate + proton + Nicotinamide adenine dinucleotide phosphate - reduced | cytosol | 1.1.1.86 | ERR1203949.contigs.RAST.CDS.1267 | -
(S)-2-Aceto-2-hydroxybutanoate isomerase | (S)-2-Aceto-2-hydroxybutanoate <=> (R)-3-Hydroxy-3-methyl-2-oxopentanoate | cytosol | 1.1.1.86, 5.4.99.3 | ERR1203949.contigs.RAST.CDS.1267 | -
dihydroxy-acid dehydratase (2,3-dihydroxy-3-methylbutanoate) | (R)-2,3-Dihydroxy-3-methylbutanoate => 3-methyl-2-oxobutanoate + Water | cytosol | 4.2.1.9 | ERR1203949.contigs.RAST.CDS.1272 | -
3-methyl-2-oxobutanoate synthase | 3-Carboxy-3-hydroxy-4-methylpentanoate + Coenzyme A + proton <=> 3-methyl-2-oxobutanoate + Acetyl-CoA + Water | cytosol | 2.3.3.13, 4.1.3.12 | ERR1203949.contigs.RAST.CDS.1438 | -
Valine Transaminase | 2-Oxoglutarate + L-valine <=> 3-methyl-2-oxobutanoate + L-glutamate | cytosol | 2.6.1.42, 2.6.1.6 | ERR1203949.contigs.RAST.CDS.4867 | -
Valine-pyruvate aminotransferase, reversible | Pyruvate + L-valine <=> 3-methyl-2-oxobutanoate + L-alanine | cytosol | 2.6.1.66 | ERR1203949.contigs.RAST.CDS.5271 | -
Isoleucine Transaminase | 2-Oxoglutarate + L-isoleucine <=> 3-methyl-2-oxopentanoate + L-glutamate | cytosol | 2.6.1.42 | ERR1203949.contigs.RAST.CDS.4867 | -
2-oxoisovalerate dehydrogenase (acylating; 3-methyl-2-oxopentanoate) | 3-methyl-2-oxopentanoate + Coenzyme A + Nicotinamide adenine dinucleotide => 2-methylbutanoyl-CoA(4-) + Carbon dioxide + Nicotinamide adenine dinucleotide - reduced | cytosol | 1.2.1.25 | - | -
Leucine Transaminase | 2-Oxoglutarate + L-leucine <=> 4-methyl-2-oxopentanoate + L-glutamate | cytosol | 2.6.1.42, 2.6.1.6, 2.6.1.67 | ERR1203949.contigs.RAST.CDS.4867 | -
2-oxoisovalerate dehydrogenase (acylating; 4-methyl-2-oxopentaoate) | 4-methyl-2-oxopentanoate + Coenzyme A + Nicotinamide adenine dinucleotide <=> Carbon dioxide + Isovaleryl-CoA + Nicotinamide adenine dinucleotide - reduced | cytosol | 1.2.1.25 | - | -
Dihydroxy-acid dehydratase (2,3-dihydroxy-3-methylpentanoate) | (R)-2,3-Dihydroxy-3-methylpentanoate => 3-methyl-2-oxopentanoate + Water | cytosol | 4.2.1.9 | ERR1203949.contigs.RAST.CDS.1272 | -
3-isopropylmalate dehydrogenase (EC 1.1.1.85) | 3-Carboxy-2-hydroxy-4-methylpentanoate + Nicotinamide adenine dinucleotide <=> 3-Carboxy-4-methyl-2-oxopentanoate + proton + Nicotinamide adenine dinucleotide - reduced | cytosol | 1.1.1.85 | ERR1203949.contigs.RAST.CDS.1442 | -
3-isopropylmalate dehydratase | 3-Carboxy-2-hydroxy-4-methylpentanoate <=> 2-Isopropylmaleate + Water | cytosol | 4.2.1.33 | ERR1203949.contigs.RAST.CDS.1440 or ERR1203949.contigs.RAST.CDS.1439 or (ERR1203949.contigs.RAST.CDS.1440 and ERR1203949.contigs.RAST.CDS.1439) | -
2-isopropylmalate hydratase | 2-Isopropylmaleate + Water <=> 3-Carboxy-3-hydroxy-4-methylpentanoate | cytosol | 4.2.1.33 | ERR1203949.contigs.RAST.CDS.1440 or ERR1203949.contigs.RAST.CDS.1439 or (ERR1203949.contigs.RAST.CDS.1439 and ERR1203949.contigs.RAST.CDS.1440) | -
ketol-acid reductoisomerase (2,3-dihydroxy-3-methylbutanoate) | (R)-2,3-Dihydroxy-3-methylbutanoate + Nicotinamide adenine dinucleotide phosphate <=> (S)-2-Acetolactate + proton + Nicotinamide adenine dinucleotide phosphate - reduced | cytosol | 1.1.1.86 | ERR1203949.contigs.RAST.CDS.1267 | -
2-Acetolactate pyruvate-lyase (carboxylating) | (S)-2-Acetolactate + Thiamine diphosphate <=> Hydroxy ethyl Thiamin diphosphate + Pyruvate | cytosol | 2.2.1.6 | ERR1203949.contigs.RAST.CDS.1271 and ERR1203949.contigs.RAST.CDS.1270 | -
(S)-2-Aceto-2-hydroxybutanoate pyruvate-lyase (carboxylating) | 2-Oxobutanoate + Hydroxy ethyl Thiamin diphosphate <=> (S)-2-Aceto-2-hydroxybutanoate + Thiamine diphosphate | cytosol | 2.2.1.6 | ERR1203949.contigs.RAST.CDS.1270 and ERR1203949.contigs.RAST.CDS.1271 | -
pyruvatethiamin diphosphate acetaldehydetransferase | proton + Pyruvate + Thiamine diphosphate => Carbon dioxide + Hydroxy ethyl Thiamin diphosphate | cytosol | 2.2.1.6 | ERR1203949.contigs.RAST.CDS.1270 and ERR1203949.contigs.RAST.CDS.1271 | -
(S)-2-Acetolactate isomerase | (S)-2-Acetolactate <=> 2-Oxo-3-hydroxyisovalerate | cytosol | 5.4.99.3, 1.1.1.86 | ERR1203949.contigs.RAST.CDS.1267 | -
ketol-acid reductoisomerase (2,3-dihydroxy-3-methylbutanoate) | (R)-2,3-Dihydroxy-3-methylbutanoate + Nicotinamide adenine dinucleotide phosphate <=> 2-Oxo-3-hydroxyisovalerate + proton + Nicotinamide adenine dinucleotide phosphate - reduced | cytosol | 1.1.1.86 | ERR1203949.contigs.RAST.CDS.1267 | -
Leucine oxidation by gut bacteria | 2 Water + 3 L-leucine => Carbon dioxide + 2 Isocaproate + Isovalerate, 3-Methylbutanoate + 3 Ammonium | cytosol | - | - | -
Methylmalonyl Coenzyme A Decarboxylase | proton + (S)-methylmalonyl-CoA(5-) => Carbon dioxide + Propanoyl-CoA | cytosol | 4.1.1.9 | (ERR1203949.contigs.RAST.CDS.4481 or ERR1203949.contigs.RAST.CDS.3091) or ERR1203949.contigs.RAST.CDS.4478 | -
Valine oxidation by gut bacteria | 4 Water + 5 L-valine => Carbon dioxide + proton + 6 Isobutyrate, 2-Methylpropanoate + 5 Ammonium | cytosol | - | - | -